Glycine biosynthesis in Burkholderia paludis

Class: Amino-acid biosynthesis. Proteins placed by automatic annotation (unreviewed entries).

Sub-pathway: glycine from L-serine
Step 1 of 1: glycine hydroxymethyltransferase (EC 2.1.2.1). Genes: glyA (BPA30113_04033, A0A6J5E5C5), glyA (BPA30113_02490, A0A6J5EJF8)
  (6R)-5,10-methylene-5,6,7,8-tetrahydrofolate + glycine + H2O = (6S)-5,6,7,8-tetrahydrofolate + L-serine [RHEA:15481]
